Pathway: Atrazine degradation - Streptomyces paludis
KEGG pathway spad00791
Organism: Streptomyces paludis (Prokaryotes > Bacteria > Actinomycetota > Streptomyces)
Genes are placed on KEGG's reference pathway by orthology. The organism may not use every step.
Only part of this genome's gene assignments is listed here.
Class: Metabolism > Xenobiotics biodegradation and metabolism

## Reactions
  Urea => CO2. Urea + H2O <=> CO2 + 2 Ammonia (R00131, EC 3.5.1.5). Catalysed by urease subunit alpha: DVK44_02010; urease subunit beta: DVK44_02015; urease subunit gamma: DVK44_02020.
  Urea => Urea-1-carboxylate. ATP + Urea + HCO3- <=> ADP + Orthophosphate + Urea-1-carboxylate (R00774, EC 6.3.4.6). Catalysed by urea/guanidine carboxylase: uca (DVK44_04070).
  Urea-1-carboxylate => CO2. Urea-1-carboxylate + H2O <=> 2 CO2 + 2 Ammonia (R00005, EC 3.5.1.54). Catalysed by allophanate hydrolase: atzF (DVK44_04075), atzF (DVK44_33650).
  Urea => HCO3-. Urea + 2 H2O <=> HCO3- + 2 Ammonia (R13420, EC 3.5.1.5). Catalysed by urease subunit alpha: DVK44_02010; urease subunit beta: DVK44_02015; urease subunit gamma: DVK44_02020.
  ATP + Guanidine + HCO3- <=> ADP + Orthophosphate + Carboxyguanidine (R13626, EC 6.3.4.26). Catalysed by urea/guanidine carboxylase: uca.
  Carboxyguanidine + H2O <=> Urea-1-carboxylate + Ammonia (R13628, EC 3.5.1.140). Catalysed by carboxyguanidine deiminase: DVK44_04065.
